Organism: Eucalyptus grandis
Source: EgrandisCyc enzyme list, placed on PMN pathways by enzyme name (computationally predicted pathway/genome database)

Reactions in order:
1. GTP + H2O => H+ + formate + 7,8-dihydroneopterin 3'-triphosphate (EC 3.5.4.16)
   enzyme: GTP cyclohydrolase I, encoded by Eucgr.H00758
2. 7,8-dihydroneopterin 3'-triphosphate + H2O => H+ + 7,8-dihydroneopterin 3'-phosphate + diphosphate (EC 3.6.1.67)
   enzyme: dihydroneopterin triphosphate diphosphatase, encoded by Eucgr.B03066
3. 7,8-dihydroneopterin 3'-phosphate + H2O => D-erythro-7,8-dihydroneopterin + phosphate (EC 3.6.1)
   no enzyme is linked to this step in the database
4. D-erythro-7,8-dihydroneopterin => glycolaldehyde + 6-(hydroxymethyl)-7,8-dihydropterin (EC 4.1.2.25)
   enzyme: dihydroneopterin aldolase, encoded by Eucgr.G00614
5. 6-(hydroxymethyl)-7,8-dihydropterin + ATP => H+ + (7,8-dihydropterin-6-yl)methyl diphosphate + AMP (EC 2.7.6.3)
   enzyme: 2-amino-4-hydroxy-6-hydroxymethyldihydropteridine diphosphokinase, encoded by Eucgr.F03034

Genes (4): Eucgr.H00758, Eucgr.B03066, Eucgr.G00614, Eucgr.F03034

Pathway name: 6-hydroxymethyl-dihydropterin diphosphate biosynthesis I

Identifier: PWY-6147
Pathway class: 6-Hydroxymethyl-Dihydropterin Diphosphate Biosynthesis
Evidence in the reference record: experimental

Summary (from the reference record of this pathway):
6-hydroxymethyl-dihydropterin diphosphate is the pterin precursor for the biosynthesis of several important cofactors, including tetrahydrofolate, methanopterin and sarcinapterin. This pterin is synthesized from GTP in a pathway that starts with GTP cyclohydrolase I, which converts GTP into 7,8-dihydroneopterin triphosphate. The triphosphate motif is removed by process that is still not completely understood, and the resulting 7,8-dihydro-D-neopterin is converted to 6-hydroxymethyl-7,8-dihydropterin by dihydroneopterin aldolase (FolB). In plants the pterin moiety is formed from GTP in the cytosol.
